Organism: Amphiprion ocellaris. Proteins placed by automatic annotation (unreviewed entries).

Member: trimethyllysine dioxygenase (EC 1.14.11.8). Genes: TMLHE (A0A3Q1ALB6)
  N(6),N(6),N(6)-trimethyl-L-lysine + 2-oxoglutarate + O2 = (3S)-3-hydroxy-N(6),N(6),N(6)-trimethyl-L-lysine + succinate + CO2 [RHEA:14181]

Pathway: carnitine biosynthesis (amine and polyamine biosynthesis) in Amphiprion ocellaris.
